# Vancomycin resistance - Streptomyces globisporus
KEGG pathway sgb01502
Organism: Streptomyces globisporus (Prokaryotes > Bacteria > Actinomycetota > Streptomyces)
Genes are placed on KEGG's reference pathway by orthology. The organism may not use every step.
Class: Human Diseases > Drug resistance: antimicrobial

Interactions and regulation (reference wiring, genes placed by orthology)
  Key: -> activation, -| inhibition, => induced expression, =| repressed expression, --- binding, -+- dissociation, ..> indirect effect, -/- lost interaction, ... state change.
  Vancomycin is linked to WQO_33205 [vanSAc] (relation type not given)
  WQO_33205 [vanSAc] -> WQO_33210 [vanRAc] (phosphorylation)
  WQO_33210 [vanRAc] => WQO_04765 [vanX]; WQO_33215 [vanY]

Genes
  WQO_33205: histidine kinase [K18351; EC 2.7.13.3]
  WQO_33210: two-component system response regulator [K18352]
  WQO_04765: D-alanyl-D-alanine dipeptidase [K08641; EC 3.4.13.22]
  WQO_25900: D-alanine--D-alanine ligase [K01921; EC 6.3.2.4]
  WQO_21645: alanine racemase [K01775; EC 5.1.1.1]
  WQO_08230: UDP-N-acetylmuramoyl-tripeptide--D-alanyl-D-alanine ligase [K01929; EC 6.3.2.10]
  WQO_08225: phospho-N-acetylmuramoyl-pentapeptide-transferase [K01000; EC 2.7.8.13]
  WQO_08210: UDP-N-acetylglucosamine--N-acetylmuramyl-(pentapeptide) pyrophosphoryl-undecaprenol N-acetylglucosamine transferase [K02563; EC 2.4.1.227]
  WQO_29180: UDP-N-acetylglucosamine--N-acetylmuramyl-(pentapeptide) pyrophosphoryl-undecaprenol N-acetylglucosamine transferase [K02563; EC 2.4.1.227]
  WQO_33215: peptidase M15 [K07260; EC 3.4.17.14]
  WQO_09040: hypothetical protein [K18353]
  WQO_12210: endonuclease [K18353]
  WQO_33220: hypothetical protein [K18353]
